Organism: Desulfovibrio legallii. Proteins placed by automatic annotation (unreviewed entries).

Sub-pathway: FMN from riboflavin (ATP route)
Step 1 of 1: riboflavin kinase (EC 2.7.1.26); FAD synthase (EC 2.7.7.2). Genes: SAMN05192586_10882 (A0A1G7ME38), EB812_10485 (A0A6H3F2Z3)
  riboflavin + ATP = FMN + ADP + H(+) [RHEA:14357]
  FMN + ATP + H(+) = FAD + diphosphate [RHEA:17237]

Pathway: FMN biosynthesis (cofactor biosynthesis) in Desulfovibrio legallii.
